# Protein biosynthesis > mRNA quality control > NGD No-Go Decay > DOM34-HBS1 aberrant mRNA detection complex > GTPase component HBS1/SPL33/SKI7

Organism: Brassica rapa
Source: MapMan bin assignment (PLAZA 5.0)

Genes assigned to this bin (2):
- BraA02t05040Z
- BraA03t09807Z

Identifier: 17.3.3.1.2
Parent bin: Protein biosynthesis > mRNA quality control > NGD No-Go Decay > DOM34-HBS1 aberrant mRNA detection complex
